D-alanine biosynthesis in Paenibacillus cellulosilyticus

Class: Amino-acid biosynthesis. Proteins placed by automatic annotation (unreviewed entries).

Sub-pathway: D-alanine from L-alanine
Step 1 of 1: alanine racemase (EC 5.1.1.1). Genes: DFQ01_12641 (A0A2V2YMF5)
  L-alanine = D-alanine [RHEA:20249]
